Urate degradation in Pseudonocardia ammonioxydans

Class: Purine metabolism. Proteins placed by automatic annotation (unreviewed entries).

Sub-pathway: (S)-allantoin from urate
Step 1 of 3: factor independent urate hydroxylase (EC 1.7.3.3). Genes: SAMN05216207_10365 (A0A1I5F869)
  urate + O2 + H2O = 5-hydroxyisourate + H2O2 [RHEA:21368]
